A KEGG organism pathway
Organism: Pantoea alhagi (Prokaryotes > Bacteria > Enterobacteria > Pantoea)
The steps and any description are KEGG's general ones. This genome's genes are matched to them by orthology.

[Reaction sequence 1]
1) beta-D-Glucose 6-phosphate => D-Glucono-1,5-lactone 6-phosphate. beta-D-Glucose 6-phosphate + NADP+ <=> D-Glucono-1,5-lactone 6-phosphate + NADPH + H+ (R02736, EC 1.1.1.363, 1.1.1.49). Catalysed by glucose-6-phosphate 1-dehydrogenase: B1H58_16105. Alternatively: beta-D-Glucose 6-phosphate + NAD+ <=> D-Glucono-1,5-lactone 6-phosphate + NADH + H+ (R10907, EC 1.1.1.363). Catalysed by glucose-6-phosphate 1-dehydrogenase: B1H58_16105.
2) D-Glucono-1,5-lactone 6-phosphate => 6-Phospho-D-gluconate. D-Glucono-1,5-lactone 6-phosphate + H2O <=> 6-Phospho-D-gluconate (R02035, EC 3.1.1.31). Catalysed by 6-phosphogluconolactonase: B1H58_00885.
3) 6-Phospho-D-gluconate => D-Ribulose 5-phosphate. 6-Phospho-D-gluconate + NADP+ <=> D-Ribulose 5-phosphate + CO2 + NADPH + H+ (R01528, EC 1.1.1.44). Catalysed by 6-phosphogluconate dehydrogenase: B1H58_14600. Alternatively: 6-Phospho-D-gluconate + NAD+ <=> D-Ribulose 5-phosphate + CO2 + NADH + H+ (R10221, EC 1.1.1.343). Catalysed by 6-phosphogluconate dehydrogenase: B1H58_14600.
4) D-Ribulose 5-phosphate <=> D-Xylulose 5-phosphate (R01529, EC 5.1.3.1). Catalysed by ribulose-phosphate 3-epimerase: B1H58_05885.
5) From the product of step 3: D-Ribulose 5-phosphate <=> D-Ribose 5-phosphate. D-Ribose 5-phosphate <=> D-Ribulose 5-phosphate (R01056, EC 5.3.1.6). Catalysed by ribose 5-phosphate isomerase A: B1H58_11020.
6) D-Ribose 5-phosphate + D-Xylulose 5-phosphate <=> Sedoheptulose 7-phosphate + D-Glyceraldehyde 3-phosphate. Sedoheptulose 7-phosphate + D-Glyceraldehyde 3-phosphate <=> D-Ribose 5-phosphate + D-Xylulose 5-phosphate (R01641, EC 2.2.1.1). Catalysed by transketolase: B1H58_12950, B1H58_10975, B1H58_13590, B1H58_13595, B1H58_14325, B1H58_14330.
7) Sedoheptulose 7-phosphate + D-Glyceraldehyde 3-phosphate <=> D-Erythrose 4-phosphate + D-Fructose 6-phosphate (R08575, EC 2.2.1.2). Catalysed by transaldolase: B1H58_12955, B1H58_03810.
8) D-Erythrose 4-phosphate + D-Xylulose 5-phosphate <=> D-Fructose 6-phosphate + D-Glyceraldehyde 3-phosphate. D-Fructose 6-phosphate + D-Glyceraldehyde 3-phosphate <=> D-Erythrose 4-phosphate + D-Xylulose 5-phosphate (R01067, EC 2.2.1.1). Catalysed by transketolase: B1H58_12950, B1H58_10975, B1H58_13590, B1H58_13595, B1H58_14325, B1H58_14330.
9) D-Fructose 6-phosphate <=> alpha-D-Glucose 6-phosphate. alpha-D-Glucose 6-phosphate <=> D-Fructose 6-phosphate (R13199, EC 5.3.1.9). Catalysed by glucose-6-phosphate isomerase: B1H58_09145.
10) alpha-D-Glucose 6-phosphate <=> beta-D-Glucose 6-phosphate (R02739, EC 5.3.1.9). Catalysed by glucose-6-phosphate isomerase: B1H58_09145.

[Reaction sequence 2 (genes listed for only part of it)]
1) D-Ribulose 5-phosphate + Formaldehyde <=> D-arabino-Hex-3-ulose 6-phosphate. Reaction R05338. No gene is listed for this step.
2) D-arabino-Hex-3-ulose 6-phosphate <=> D-Fructose 6-phosphate. Reaction R05339. No gene is listed for this step.
3) D-Fructose 6-phosphate => D-Fructose 1,6-bisphosphate. ATP + D-Fructose 6-phosphate <=> ADP + D-Fructose 1,6-bisphosphate (R00756, EC 2.7.1.11). Catalysed by 6-phosphofructokinase 1: B1H58_08200.
4) D-Fructose 1,6-bisphosphate <=> D-Glyceraldehyde 3-phosphate. D-Fructose 1,6-bisphosphate <=> Glycerone phosphate + D-Glyceraldehyde 3-phosphate (R01068, EC 4.1.2.13). Catalysed by fructose-bisphosphate aldolase, class II: B1H58_10995; fructose-bisphosphate aldolase, class I: B1H58_14355.

[Further reactions]
  2-Dehydro-3-deoxy-6-phospho-D-gluconate <=> D-Glyceraldehyde 3-phosphate + Pyruvate (R05605, EC 4.1.2.14). Catalysed by 2-dehydro-3-deoxyphosphogluconate aldolase / (4S)-4-hydroxy-2-oxoglutarate aldolase: B1H58_16110.
  D-Ribose 5-phosphate <=> 5-Phospho-alpha-D-ribose 1-diphosphate. ATP + D-Ribose 5-phosphate <=> AMP + 5-Phospho-alpha-D-ribose 1-diphosphate (R01049, EC 2.7.6.1). Catalysed by ribose-phosphate pyrophosphokinase: B1H58_18605.
  2-Dehydro-3-deoxy-D-gluconate => 2-Dehydro-3-deoxy-6-phospho-D-gluconate. ATP + 2-Dehydro-3-deoxy-D-gluconate <=> ADP + 2-Dehydro-3-deoxy-6-phospho-D-gluconate (R01541, EC 2.7.1.45). Catalysed by 2-dehydro-3-deoxygluconokinase: B1H58_07455, B1H58_06765.
  D-Xylulose 5-phosphate => D-Glyceraldehyde 3-phosphate. D-Xylulose 5-phosphate + Orthophosphate <=> Acetyl phosphate + D-Glyceraldehyde 3-phosphate + H2O (R01621, EC 4.1.2.9). Catalysed by xylulose-5-phosphate/fructose-6-phosphate phosphoketolase: B1H58_06695.
  D-Fructose 1,6-bisphosphate => D-Fructose 6-phosphate. D-Fructose 1,6-bisphosphate + H2O <=> D-Fructose 6-phosphate + Orthophosphate (R00762, EC 3.1.3.11). Catalysed by fructose-1,6-bisphosphatase II: B1H58_08240; fructose-1,6-bisphosphatase I: B1H58_10105.
  alpha-D-Glucose 6-phosphate <=> beta-D-Fructose 6-phosphate (R02740, EC 5.3.1.9). Catalysed by glucose-6-phosphate isomerase: B1H58_09145.
  D-Gluconic acid => 6-Phospho-D-gluconate. ATP + D-Gluconic acid <=> ADP + 6-Phospho-D-gluconate (R01737, EC 2.7.1.12). Catalysed by gluconokinase: B1H58_06130.
  D-Gluconic acid <=> 2-Keto-D-gluconic acid. D-Gluconic acid + NADP+ <=> 2-Keto-D-gluconic acid + NADPH + H+ (R01739, EC 1.1.1.215). Catalysed by glyoxylate/hydroxypyruvate/2-ketogluconate reductase: B1H58_07465.
  D-Gluconic acid => 2-Keto-D-gluconic acid. D-Gluconic acid + FAD <=> 2-Keto-D-gluconic acid + FADH2 (R01741, EC 1.1.99.3). Catalysed by gluconate 2-dehydrogenase alpha chain: B1H58_06515, B1H58_09540; gluconate 2-dehydrogenase gamma chain: B1H58_06510, B1H58_09535.
  D-Glucose => D-Glucono-1,5-lactone. D-Glucose + Quinone <=> D-Glucono-1,5-lactone + Hydroquinone (R00305, EC 1.1.5.9). Catalysed by glucose dehydrogenase: B1H58_10375.
  D-Ribose <=> D-Ribose 5-phosphate. ATP + D-Ribose <=> ADP + D-Ribose 5-phosphate (R01051, EC 2.7.1.15). Catalysed by ribokinase: B1H58_07780.
  alpha-D-Ribose 1-phosphate <=> D-Ribose 5-phosphate (R01057, EC 5.4.2.7). Catalysed by phosphopentomutase: B1H58_03930.
  2-Deoxy-D-ribose 1-phosphate <=> 2-Deoxy-D-ribose 5-phosphate (R02749, EC 5.4.2.7). Catalysed by phosphopentomutase: B1H58_03930.
  2-Deoxy-D-ribose 5-phosphate <=> D-Glyceraldehyde 3-phosphate. 2-Deoxy-D-ribose 5-phosphate <=> D-Glyceraldehyde 3-phosphate + Acetaldehyde (R01066, EC 4.1.2.4). Catalysed by deoxyribose-phosphate aldolase: B1H58_03940.
  Deoxyribose <=> 2-Deoxy-D-ribose 5-phosphate. 2-Deoxy-D-ribose 5-phosphate + ADP <=> Deoxyribose + ATP (R02750, EC 2.7.1.15). Catalysed by ribokinase: B1H58_07780.
  D-Glucose => D-Glucono-1,5-lactone. D-Glucose + Ubiquinone <=> D-Glucono-1,5-lactone + Ubiquinol (R06620, EC 1.1.5.2). Catalysed by quinoprotein glucose dehydrogenase: B1H58_17540, B1H58_09605, B1H58_01230.

This pathway is Pentose phosphate pathway - Pantoea alhagi.
KEGG pathway palh00030
Class: Metabolism > Carbohydrate metabolism

[Modules complete in this genome]
  Glucuronate degradation, glucuronate => pyruvate + glyceraldehyde-3P (M00061)
  Pentose phosphate pathway (Pentose phosphate cycle) (M00004)
  PRPP biosynthesis, ribose-5P => PRPP (M00005)
  Pentose phosphate pathway, oxidative phase, glucose-6P => ribulose-5P (M00006)
  Pentose phosphate pathway, non-oxidative phase, fructose-6P => ribose-5P (M00007)
  Galacturonate degradation, bacteria, galacturonate => pyruvate + glyceraldehyde-3P (M00631)
